Organism: Coffea canephora
Source: MapMan bin assignment (PLAZA 5.0)

Genes assigned to this bin (1):
- Cc01_g19800

MapMan bin: RNA processing > pre-mRNA splicing > U6-associated LSm accessory ribonucleoprotein complex > component LSm2
Identifier: 16.2.3.2
Parent bin: RNA processing > pre-mRNA splicing > U6-associated LSm accessory ribonucleoprotein complex
